# p53 signaling pathway - Ficedula albicollis (collared flycatcher)
KEGG pathway fab04115
Organism: Ficedula albicollis (collared flycatcher) (Eukaryotes > Animals > Birds > Passeriformes)
Projected from a reference pathway through KEGG orthologs, so not all of it need apply to this organism.
Class: Cellular Processes > Cell growth and death

[Interactions and regulation (reference wiring, genes placed by orthology)]
* CDKN1A inhibits the complex of CDK6 + CCND1/CCND2/CCND3 and CCNE2/CCNE1.
* SFN inhibits the complex of CDK1 + CCNB2.
* ATM activates CHEK2 by phosphorylation.
* ATR activates CHEK1 by phosphorylation.
* GADD45G inhibits the complex of CDK1 + CCNB2.
* TNFRSF10A/101820140 [TNFRSF10A_B] acts indirectly on 101814031 [CASP8]/101815602 [CASP8].
* 101814031 [CASP8]/101815602 [CASP8] activates CASP3.
* SIVA1 inhibits BCL2L1 and BCL2.
* SIAH1 acts indirectly on 101811954 [CYC].
* 101811954 [CYC] activates CASP9.
* CASP9 activates CASP3.
* BID acts indirectly on 101811954 [CYC].
* APAF1 activates CASP9.
* MDM4 activates MDM2.
* IGFBP3 inhibits IGF1.

[Genes]
* ATM (101810210): ATM serine/threonine kinase [K04728; EC 2.7.11.1]
* CHEK2 (101811158): checkpoint kinase 2 [K06641; EC 2.7.11.1]
* ATR (101809341): ATR serine/threonine kinase [K06640; EC 2.7.11.1]
* CHEK1 (101815748): checkpoint kinase 1 [K02216; EC 2.7.11.1]
* GORAB (101807775): golgin, RAB6 interacting [K19748]
* MDM2 (101813089): MDM2 proto-oncogene [K06643; EC 2.3.2.27]
* MDM4 (101810700): MDM4, p53 regulator [K10127]
* CDKN1A (101811025): cyclin dependent kinase inhibitor 1A [K06625]
* CCND1 (101807319): cyclin D1 [K04503]
* CCND2 (101818224): cyclin D2 [K10151]
* CCND3 (101819978): cyclin D3 [K10152]
* CDK6 (101815768): cyclin dependent kinase 6 [K02091; EC 2.7.11.22]
* CCNE2 (101809310): cyclin E2 [K06626]
* CCNE1 (101821269): cyclin E1 [K06626]
* SFN (101815491): stratifin [K06644]
* RPRM (101816378): reprimo, TP53 dependent G2 arrest mediator candidate [K10128]
* CCNB2 (101815219): cyclin B2 [K21770]
* CDK1 (101821925): cyclin dependent kinase 1 [K02087; EC 2.7.11.22, 2.7.11.23]
* GADD45G (101821221): growth arrest and DNA damage inducible gamma [K04402]
* GTSE1 (101806153): G2 and S-phase expressed 1 [K10129]
* FAS (101806294): Fas cell surface death receptor [K04390]
* PIDD1 (101822122): p53-induced death domain protein 1 [K10130]
* TNFRSF10A (101816790): tumor necrosis factor receptor superfamily member 10A [K04722]
* 101820140: tumor necrosis factor receptor superfamily member 23-like [K04722]
* 101814031: caspase-8-like [K04398; EC 3.4.22.61]
* 101815602: caspase-8-like [K04398; EC 3.4.22.61]
* BID (101821709): BH3 interacting domain death agonist [K04726]
* PMAIP1 (107604289): phorbol-12-myristate-13-acetate-induced protein 1 [K10131]
* SIVA1 (101808217): SIVA1 apoptosis inducing factor [K22744]
* BCL2L1 (101814183): BCL2 like 1 [K04570]
* BCL2 (101818228): BCL2, apoptosis regulator [K02161]
* 101813103: quinone oxidoreductase PIG3-like [K10133; EC 1.6.5.5]
* EI24 (101815359): EI24, autophagy associated transmembrane protein [K10134]
* SHISA5 (101813369): shisa family member 5 [K10135]
* 101816892: p53 apoptosis effector related to PMP-22-like [K10136]
* 101817073: p53 apoptosis effector related to PMP-22-like [K10136]
* ZMAT3 (101815542): zinc finger matrin-type 3 [K10137]
* SIAH1 (101817349): siah E3 ubiquitin protein ligase 1 [K04506; EC 2.3.2.27]
* 101811954: cytochrome c [K08738]
* APAF1 (101817511): apoptotic peptidase activating factor 1 [K02084]
* CASP9 (101808292): caspase 9 [K04399; EC 3.4.22.62]
* CASP3 (101808212): caspase 3 [K02187; EC 3.4.22.56]
* AIFM2 (101815856): apoptosis inducing factor, mitochondria associated 2 [K22745]
* IGFBP3 (101814335): insulin like growth factor binding protein 3 [K10138]
* IGF1 (101808710): insulin like growth factor 1 [K05459]
* CD82 (101814159): CD82 molecule [K06509]
* THBS1 (101818592): thrombospondin 1 [K16857]
* SERPINB5 (101818637): serpin family B member 5 [K10139]
* DDB2 (101813959): damage specific DNA binding protein 2 [K10140]
* RRM2 (101815464): ribonucleotide reductase regulatory subunit M2 [K10808; EC 1.17.4.1]
* RRM2B (101819545): ribonucleotide reductase regulatory TP53 inducible subunit M2B [K10808; EC 1.17.4.1]
* SESN1 (101807881): sestrin 1 [K10141]
* 101808612: sestrin-3-like [K10141]
* SESN3 (101817772): sestrin 3 [K10141]
* PTEN (101815785): phosphatase and tensin homolog [K01110; EC 3.1.3.16, 3.1.3.48, 3.1.3.67]
* TSC2 (101818727): tuberous sclerosis 2 [K07207]
* STEAP3 (101812249): STEAP3 metalloreductase [K10142; EC 1.16.1.-]
* COP1 (101808738): ring finger and WD repeat domain 2 [K10143; EC 2.3.2.27]
* RCHY1 (101820010): ring finger and CHY zinc finger domain containing 1 [K10144; EC 2.3.2.27]
* CCNG1 (101820555): cyclin G1 [K10145]
* CCNG2 (101815914): cyclin G2 [K10146]
* PPM1D (101816784): protein phosphatase, Mg2+/Mn2+ dependent 1D [K10147; EC 3.1.3.16]
* TP73 (101820371): tumor protein p73 [K10148]
